D-tagatose 6-phosphate degradation in Carboxydothermus pertinax

Class: Carbohydrate metabolism. Proteins placed by automatic annotation (unreviewed entries).

Sub-pathway: D-glyceraldehyde 3-phosphate and glycerone phosphate from D-tagatose 6-phosphate
Step 1 of 2: tagatose-6-phosphate kinase (EC 2.7.1.144). Genes: cpu_09630 (A0A1L8CU63)
  D-tagatofuranose 6-phosphate + ATP = D-tagatofuranose 1,6-bisphosphate + ADP + H(+) [RHEA:12420]
